Erythritol degradation in Oceanibaculum pacificum

Class: Carbohydrate metabolism. Proteins placed by automatic annotation (unreviewed entries).

Member: L-erythrulose-1-phosphate isomerase (EC 5.3.1.33). Genes: tpiA (AUP43_01170, A0A154W8F9)
  L-erythrulose 1-phosphate = D-erythrulose 4-phosphate [RHEA:49588]
